A KEGG organism pathway
Organism: Vibrio cyclitrophicus (Prokaryotes > Bacteria > other Gammaproteobacteria > Vibrio)
Genes are placed on KEGG's reference pathway by orthology. The organism may not use every step.

Reactions
  7-Methyl-3-oxo-6-octenoyl-CoA => 5-Methylhex-4-enoyl-CoA. 7-Methyl-3-oxo-6-octenoyl-CoA + CoA <=> 5-Methylhex-4-enoyl-CoA + Acetyl-CoA (R08091, EC 2.3.1.16). Catalysed by acetyl-CoA acyltransferase: fadA (FAZ90_00080), fadI (FAZ90_10690).
  (2E)-5-Methylhexa-2,4-dienoyl-CoA => 3-Hydroxy-5-methylhex-4-enoyl-CoA. (2E)-5-Methylhexa-2,4-dienoyl-CoA + H2O <=> 3-Hydroxy-5-methylhex-4-enoyl-CoA (R08093, EC 4.2.1.17). Catalysed by 3-hydroxyacyl-CoA dehydrogenase / enoyl-CoA hydratase / 3-hydroxybutyryl-CoA epimerase: fadJ (FAZ90_10685); 3-hydroxyacyl-CoA dehydrogenase / enoyl-CoA hydratase / 3-hydroxybutyryl-CoA epimerase / enoyl-CoA isomerase: fadB (FAZ90_00085).
  3-Hydroxy-5-methylhex-4-enoyl-CoA => 5-Methyl-3-oxo-4-hexenoyl-CoA. 3-Hydroxy-5-methylhex-4-enoyl-CoA + NAD+ <=> 5-Methyl-3-oxo-4-hexenoyl-CoA + NADH + H+ (R08094, EC 1.1.1.35). Catalysed by 3-hydroxyacyl-CoA dehydrogenase / enoyl-CoA hydratase / 3-hydroxybutyryl-CoA epimerase: fadJ; 3-hydroxyacyl-CoA dehydrogenase / enoyl-CoA hydratase / 3-hydroxybutyryl-CoA epimerase / enoyl-CoA isomerase: fadB.
  5-Methyl-3-oxo-4-hexenoyl-CoA => 3-Methylcrotonyl-CoA. 5-Methyl-3-oxo-4-hexenoyl-CoA + CoA <=> 3-Methylcrotonyl-CoA + Acetyl-CoA (R08095, EC 2.3.1.16). Catalysed by acetyl-CoA acyltransferase: fadA, fadI.
  cis-2-Methyl-5-isopropylhexa-2,5-dienoyl-CoA => 3-Hydroxy-2,6-dimethyl-5-methylene-heptanoyl-CoA. cis-2-Methyl-5-isopropylhexa-2,5-dienoyl-CoA + H2O <=> 3-Hydroxy-2,6-dimethyl-5-methylene-heptanoyl-CoA (R06411, EC 4.2.1.17). Catalysed by 3-hydroxyacyl-CoA dehydrogenase / enoyl-CoA hydratase / 3-hydroxybutyryl-CoA epimerase: fadJ; 3-hydroxyacyl-CoA dehydrogenase / enoyl-CoA hydratase / 3-hydroxybutyryl-CoA epimerase / enoyl-CoA isomerase: fadB.
  trans-2-Methyl-5-isopropylhexa-2,5-dienoyl-CoA => 3-Hydroxy-2,6-dimethyl-5-methylene-heptanoyl-CoA. trans-2-Methyl-5-isopropylhexa-2,5-dienoyl-CoA + H2O <=> 3-Hydroxy-2,6-dimethyl-5-methylene-heptanoyl-CoA (R06412, EC 4.2.1.17). Catalysed by 3-hydroxyacyl-CoA dehydrogenase / enoyl-CoA hydratase / 3-hydroxybutyryl-CoA epimerase: fadJ; 3-hydroxyacyl-CoA dehydrogenase / enoyl-CoA hydratase / 3-hydroxybutyryl-CoA epimerase / enoyl-CoA isomerase: fadB.

The pathway described above: Pinene, camphor and geraniol degradation - Vibrio cyclitrophicus
KEGG pathway vcc00907
Class: Metabolism > Metabolism of terpenoids and polyketides
